AGORA2 Yokenella regensburgei ATCC 43003: Peptide metabolism
Organism: Yokenella regensburgei ATCC 43003
18 reactions and 7 genes.

reaction | equation | compartment | EC | gene rule | PMID
ALAASP1c: Hydrolysis of L-alanyl-L-aspartate | L-alanyl-L-aspartate + H2O <-> L-alanine + L-aspartate | cytosol | 3.4.11.23 | g.23117.CDS.239 or (g.23117.CDS.355 or g.23117.CDS.4289) or g.23117.CDS.1989 or g.23117.CDS.2045 or g.23117.CDS.2312 or g.23117.CDS.4373 or g.23117.CDS.2312 | -
ALAGLN1c: Hydrolysis of L-alanyl-L-glutamine | L-alanyl-L-glutamine + H2O <-> L-alanine + L-glutamine | cytosol | 3.4.11.23 | g.23117.CDS.239 or (g.23117.CDS.355 or g.23117.CDS.4289) or g.23117.CDS.1989 or g.23117.CDS.2045 or g.23117.CDS.2312 or g.23117.CDS.4373 or g.23117.CDS.2312 | -
ALAGLU1c: Hydrolysis of L-alanyl-L-glutamate | L-alanyl-L-glutamate + H2O <-> L-alanine + L-glutamate | cytosol | 3.4.11.23 | g.23117.CDS.239 or (g.23117.CDS.4289 or g.23117.CDS.355) or g.23117.CDS.1989 or g.23117.CDS.2045 or g.23117.CDS.2312 or g.23117.CDS.4373 or g.23117.CDS.2312 | -
ALAGLY1c: Hydrolysis of L-alanylglycine | L-alanylglycine + H2O <-> L-alanine + Glycine | cytosol | 3.4.11.23 | g.23117.CDS.239 or (g.23117.CDS.4289 or g.23117.CDS.355) or g.23117.CDS.1989 or g.23117.CDS.2045 or g.23117.CDS.2312 or g.23117.CDS.4373 or g.23117.CDS.2312 | -
ALAHIS1c: Hydrolysis of L-alanyl-L-histidine | L-alanyl-L-histidine + H2O <-> L-alanine + L-histidine | cytosol | 3.4.11.23 | g.23117.CDS.239 or (g.23117.CDS.355 or g.23117.CDS.4289) or g.23117.CDS.1989 or g.23117.CDS.2045 or g.23117.CDS.2312 or g.23117.CDS.4373 or g.23117.CDS.2312 | -
ALALEU1c: Hydrolysis of L-alanyl-L-leucine | L-alanyl-L-leucine + H2O <-> L-alanine + L-leucine | cytosol | 3.4.11.23 | g.23117.CDS.239 or (g.23117.CDS.355 or g.23117.CDS.4289) or g.23117.CDS.1989 or g.23117.CDS.2045 or g.23117.CDS.2312 or g.23117.CDS.4373 or g.23117.CDS.2312 | -
ALATHR1c: Hydrolysis of L-alanyl-L-threonine | L-alanyl-L-threonine + H2O <-> L-alanine + L-threonine | cytosol | 3.4.11.23 | g.23117.CDS.239 or (g.23117.CDS.355 or g.23117.CDS.4289) or g.23117.CDS.1989 or g.23117.CDS.2045 or g.23117.CDS.2312 or g.23117.CDS.4373 or g.23117.CDS.2312 | -
METALA1c: Hydrolysis of L-methionyl-L-alanine | H2O + L-methionyl-L-alanine <-> L-alanine + L-methionine | cytosol | 3.4.11.23 | g.23117.CDS.239 or (g.23117.CDS.4289 or g.23117.CDS.355) or g.23117.CDS.1989 or g.23117.CDS.2045 or g.23117.CDS.2312 or g.23117.CDS.4373 or g.23117.CDS.2312 | -
GLYMET1c: Hydrolysis of Glycyl-L-methionine | Glycyl-L-methionine + H2O <-> Glycine + L-methionine | cytosol | 3.4.11.23 | g.23117.CDS.239 or (g.23117.CDS.355 or g.23117.CDS.4289) or g.23117.CDS.1989 or g.23117.CDS.2045 or g.23117.CDS.2312 or g.23117.CDS.4373 or g.23117.CDS.2312 | -
GLYASN1c: Hydrolysis of Glycyl-L-asparagine | Glycyl-L-asparagine + H2O <-> L-asparagine + Glycine | cytosol | 3.4.11.23 | g.23117.CDS.239 or (g.23117.CDS.355 or g.23117.CDS.4289) or g.23117.CDS.1989 or g.23117.CDS.2045 or g.23117.CDS.2312 or g.23117.CDS.4373 or g.23117.CDS.2312 | -
GLYASP1c: Hydrolysis of Glycyl-L-aspartate | Glycyl-L-aspartate + H2O <-> L-aspartate + Glycine | cytosol | 3.4.11.23 | g.23117.CDS.239 or (g.23117.CDS.355 or g.23117.CDS.4289) or g.23117.CDS.1989 or g.23117.CDS.2045 or g.23117.CDS.2312 or g.23117.CDS.4373 or g.23117.CDS.2312 | -
GLYGLN1c: Hydrolysis of Glycyl-L-glutamine | Glycyl-L-glutamine + H2O <-> L-glutamine + Glycine | cytosol | 3.4.11.23 | g.23117.CDS.239 or (g.23117.CDS.355 or g.23117.CDS.4289) or g.23117.CDS.1989 or g.23117.CDS.2045 or g.23117.CDS.2312 or g.23117.CDS.4373 or g.23117.CDS.2312 | -
GLYGLU1c: Hydrolysis of Glycyl-L-glutamate | Glycyl-L-glutamate + H2O <-> L-glutamate + Glycine | cytosol | 3.4.11.23 | g.23117.CDS.239 or (g.23117.CDS.355 or g.23117.CDS.4289) or g.23117.CDS.1989 or g.23117.CDS.2045 or g.23117.CDS.2312 or g.23117.CDS.4373 or g.23117.CDS.2312 | -
GLYLEUHYDROc: Hydrolysis of Glycylleucine | Glycylleucine + H2O <-> Glycine + L-leucine | cytosol | 3.4.11.2 | g.23117.CDS.239 or (g.23117.CDS.4289 or g.23117.CDS.355) or g.23117.CDS.1989 or g.23117.CDS.2045 or g.23117.CDS.2312 or g.23117.CDS.4373 or g.23117.CDS.2312 | -
GLYPHEHYc: Hydrolysis of Glycylphenylalanine | Glycylphenylalanine + H2O <-> Glycine + L-phenylalanine | cytosol | 3.4.11.2 | g.23117.CDS.239 or (g.23117.CDS.355 or g.23117.CDS.4289) or g.23117.CDS.1989 or g.23117.CDS.2045 or g.23117.CDS.2312 or g.23117.CDS.4373 or g.23117.CDS.2312 | -
GLYPROPRO1c: Hydrolysis of Prolylglycine | Glycylproline + H2O <-> Glycine + L-proline | cytosol | 3.4.13.18 | g.23117.CDS.239 or (g.23117.CDS.355 or g.23117.CDS.4289) or g.23117.CDS.1989 or g.23117.CDS.2045 or g.23117.CDS.2312 or g.23117.CDS.4373 or g.23117.CDS.2312 | -
GLYTYR1c: Hydrolysis of Glycyl-L-tyrosine | Glycyl-L-tyrosine + H2O <-> Glycine + L-tyrosine | cytosol | 3.4.11.23 | g.23117.CDS.239 or (g.23117.CDS.355 or g.23117.CDS.4289) or g.23117.CDS.1989 or g.23117.CDS.2045 or g.23117.CDS.2312 or g.23117.CDS.4373 or g.23117.CDS.2312 | -
AMPTASEGC: Gly-Cys aminopeptidase | Gly-Cys + H2O -> L-cysteine + Glycine | cytosol | - | g.23117.CDS.239 or (g.23117.CDS.4289 or g.23117.CDS.355) or g.23117.CDS.1989 or g.23117.CDS.2045 or g.23117.CDS.2312 or g.23117.CDS.4373 or g.23117.CDS.2312 | -

Genes: g.23117.CDS.239, g.23117.CDS.355, g.23117.CDS.4289, g.23117.CDS.1989, g.23117.CDS.2045, g.23117.CDS.2312, g.23117.CDS.4373